Inositol phosphate metabolism - Xanthomonas vesicatoria
KEGG pathway xve00562
Organism: Xanthomonas vesicatoria (Prokaryotes > Bacteria > other Gammaproteobacteria > Xanthomonas)
Derived from the reference map by orthology, which does not show that the pathway is active here.
Class: Metabolism > Carbohydrate metabolism

Reactions
* 1D-myo-Inositol 3-phosphate => myo-Inositol. 1D-myo-Inositol 3-phosphate + H2O <=> myo-Inositol + Orthophosphate (R01187, EC 3.1.3.25). Catalysed by myo-inositol-1(or 4)-monophosphatase: BJD12_02960.
* 1-Phosphatidyl-D-myo-inositol => Inositol 1-phosphate. 1-Phosphatidyl-D-myo-inositol + H2O <=> Inositol 1-phosphate + 1,2-Diacyl-sn-glycerol (R03332, EC 3.1.4.3). Catalysed by phospholipase C: BJD12_06650, BJD12_18080.
* Inositol 1-phosphate => myo-Inositol. Inositol 1-phosphate + H2O <=> myo-Inositol + Orthophosphate (R01185, EC 3.1.3.25). Catalysed by myo-inositol-1(or 4)-monophosphatase: BJD12_02960.
* 3-Oxopropanoate => Acetyl-CoA. 3-Oxopropanoate + CoA + NAD+ <=> Acetyl-CoA + CO2 + NADH + H+ (R00705, EC 1.2.1.18, 1.2.1.27). Catalysed by malonate-semialdehyde dehydrogenase (acetylating) / methylmalonate-semialdehyde dehydrogenase: BJD12_19925.
* 3-Oxopropanoate => Acetyl-CoA. 3-Oxopropanoate + CoA + NADP+ <=> Acetyl-CoA + CO2 + NADPH + H+ (R00706, EC 1.2.1.18). Catalysed by malonate-semialdehyde dehydrogenase (acetylating) / methylmalonate-semialdehyde dehydrogenase: BJD12_19925.
* Glycerone phosphate => D-Glyceraldehyde 3-phosphate. D-Glyceraldehyde 3-phosphate <=> Glycerone phosphate (R01015, EC 5.3.1.1). Catalysed by triosephosphate isomerase (TIM): BJD12_04380.
* myo-Inositol 4-phosphate => myo-Inositol. myo-Inositol 4-phosphate + H2O <=> myo-Inositol + Orthophosphate (R01186, EC 3.1.3.25). Catalysed by myo-inositol-1(or 4)-monophosphatase: BJD12_02960.
* Phytic acid => D-myo-Inositol 1,2,4,5,6-pentakisphosphate. Phytic acid + H2O <=> D-myo-Inositol 1,2,4,5,6-pentakisphosphate + Orthophosphate (R03371, EC 3.1.3.8). Catalysed by 3-phytase: BJD12_03615.
* Phytic acid => Inositol 1,2,3,5,6-pentakisphosphate. Phytic acid + H2O <=> Inositol 1,2,3,5,6-pentakisphosphate + Orthophosphate (R03372, EC 3.1.3.26). Catalysed by 4-phytase / acid phosphatase: BJD12_17075.

Compounds on the reference map, across all species
Acetyl-CoA; D-Glucose 6-phosphate; Glycerone phosphate; D-Glyceraldehyde 3-phosphate; myo-Inositol; D-Glucuronate; 3-Oxopropanoate; D-Tagaturonate; 1,2-Diacyl-sn-glycerol; 2,4,6/3,5-Pentahydroxycyclohexanone; Inositol 1-phosphate; 1-Phosphatidyl-D-myo-inositol; Phytic acid; 1D-myo-Inositol 1,4-bisphosphate; 1D-myo-Inositol 1,3,4-trisphosphate; D-myo-Inositol 1,4,5-trisphosphate; 1D-myo-Inositol 1,3,4,5-tetrakisphosphate; 1-Phosphatidyl-1D-myo-inositol 4-phosphate; 1D-myo-Inositol 1,3,4,5,6-pentakisphosphate; myo-Inositol 4-phosphate; D-Bornesitol; L-Bornesitol; 1D-myo-Inositol 3-phosphate; D-myo-Inositol 1,3-bisphosphate; D-myo-Inositol 3,4-bisphosphate; 3D-3,5/4-Trihydroxycyclohexane-1,2-dione; 1D-myo-Inositol 1,3,4,6-tetrakisphosphate; 1D-myo-Inositol 3,4,5,6-tetrakisphosphate; 1-Phosphatidyl-1D-myo-inositol 3-phosphate; D-myo-Inositol 1,2,4,5,6-pentakisphosphate; Inositol 1,2,3,5,6-pentakisphosphate; 1-Phosphatidyl-D-myo-inositol 4,5-bisphosphate; Phosphatidylinositol-3,4,5-trisphosphate; scyllo-Inositol; 2-Deoxy-5-keto-D-gluconic acid; 2-Deoxy-5-keto-D-gluconic acid 6-phosphate; 1-Phosphatidyl-1D-myo-inositol 3,4-bisphosphate; 1D-myo-Inositol 1,4,5,6-tetrakisphosphate; 1-Phosphatidyl-1D-myo-inositol 3,5-bisphosphate; 1-Phosphatidyl-1D-myo-inositol 5-phosphate; 5-Deoxy-D-glucuronate; CDP-1L-myo-inositol; Bis(1L-myo-inositol)-3,1'-phosphate 1-phosphate; 1D-chiro-Inositol; 1-Keto-D-chiro-inositol; 3-Dehydro-scyllo-inosose; 5-Dehydro-L-gluconate

Related pathways
* Glycolysis / Gluconeogenesis; Citrate cycle (TCA cycle); Pentose and glucuronate interconversions; Glycerophospholipid metabolism
